FAD biosynthesis in Geodermatophilus poikilotrophus

Class: Cofactor biosynthesis. Proteins placed by automatic annotation (unreviewed entries).

Sub-pathway: FAD from FMN
Step 1 of 1: FAD synthase (EC 2.7.7.2); riboflavin kinase (EC 2.7.1.26). Genes: SAMN04488546_3221 (A0A1I0G5X0)
  FMN + ATP + H(+) = FAD + diphosphate [RHEA:17237]
  riboflavin + ATP = FMN + ADP + H(+) [RHEA:14357]
